# Cell division > DNA replication > elongation > DNA-tracking platform > sliding clamp protein *(PCNA)

Organism: Solanum tuberosum
Source: MapMan bin assignment (Mercator4 v7, UniTato)

Genes assigned to this bin (1):
- Soltu.DM.06G031970

Identifier: 12.1.3.4.1
Parent bin: Cell division > DNA replication > elongation > DNA-tracking platform
